Lipopolysaccharide Biosynthesis / Recycling in Geoglobus acetivorans
Subsystem of KBase model GCF_000789255.1, a genome-scale metabolic model of Geoglobus acetivorans. It holds 10 reactions.
The model file names no subsystems; reactions are grouped by the subsystem or pathway that their identifiers have in BiGG, VMH, KEGG or MetaCyc, so a group may be only a fragment of its pathway.

1. LPS heptose kinase I (LPS core synthesis)
   ATP + heptosyl-heptosyl-kdo2-lipidA => ADP + 4 H+ + phospho-heptosyl-heptosyl-kdo2-lipidA  (cytosol)

2. heptosyltransferase III (LPS core synthesis)
   ADP-L-glycero-D-manno-heptose + phospho-heptosyl-heptosyl-kdo2-lipidA => ADP + heptosyl-phospho-heptosyl-heptosyl-kdo2-lipidA  (cytosol)

3. LPS heptose kinase II (LPS core synthesis)
   ATP + heptosyl-phospho-heptosyl-heptosyl-kdo2-lipidA => ADP + H+ + phospho-heptosyl-phospho-heptosyl-heptosyl-kdo2-lipidA  (cytosol)

4. 3-deoxy-D-manno-octulosonic acid transferase III (LPS core biosynthesis)
   CMP-KDO + phospho-heptosyl-phospho-heptosyl-heptosyl-kdo2-lipidA => CMP + H+ + kdo-phospho-heptosyl-phospho-heptosyl-heptosyl-kdo2-lipidA  (cytosol)

5. rhamnosyltransferase I (LPS core biosynthesis)
   4 H+ + dTDP-rhamnose + kdo-phospho-heptosyl-phospho-heptosyl-heptosyl-kdo2-lipidA => dTDP + inner core oligosaccharide lipid A  (cytosol)

6. glucosyltransferase I (LPS core synthesis)
   UDP-glucose + inner core oligosaccharide lipid A => UDP + 4 H+ + glucosyl-inner core oligosaccharide lipid A  (cytosol)

7. galactosyltransferase I (LPS core synthesis)
   UDP-glucose + glucosyl-inner core oligosaccharide lipid A => UDP + galactosyl-glucosyl-inner core oligosaccharide lipid A  (cytosol)

8. glucosyltransferase II (LPS core synthesis)
   UDP-glucose + galactosyl-glucosyl-inner core oligosaccharide lipid A => UDP + glucosyl-galactosyl-glucosyl-inner core oligosaccharide lipid A  (cytosol)

9. glucosyltransferase III (LPS core synthesis)
   UDP-glucose + glucosyl-galactosyl-glucosyl-inner core oligosaccharide lipid A => UDP + glucosyl-glucosyl-galactosyl-glucosyl-inner core oligosaccharide lipid A  (cytosol)

10. heptosyltransferase IV (LPS core synthesis)
   ADP-L-glycero-D-manno-heptose + glucosyl-glucosyl-galactosyl-glucosyl-inner core oligosaccharide lipid A => ADP + core oligosaccharide lipid A  (cytosol)